Organism: Gomphillus americanus. Proteins placed by automatic annotation (unreviewed entries).

Sub-pathway: phosphatidylethanolamine from CDP-diacylglycerol
Step 2 of 2: phosphatidylserine decarboxylase (EC 4.1.1.65). Genes: PSD1 (GOMPHAMPRED_005047, A0A8H3EL17), PSD2 (GOMPHAMPRED_005089, A0A8H3ENM1)
  a 1,2-diacyl-sn-glycero-3-phospho-L-serine + H(+) = a 1,2-diacyl-sn-glycero-3-phosphoethanolamine + CO2 [RHEA:20828]

Not placed at a step:
Other members. Genes: GOMPHAMPRED_006309 (A0A8H3EP21), GOMPHAMPRED_002442 (A0A8H3FE72)

Pathway: phosphatidylethanolamine biosynthesis (phospholipid metabolism) in Gomphillus americanus.
